Organism: Pseudomonas cavernae. Proteins placed by automatic annotation (unreviewed entries).

Member: 6-carboxytetrahydropterin synthase (EC 4.1.2.50). Genes: queD (D3880_12535, A0A385Z4Y4)
  7,8-dihydroneopterin 3'-triphosphate + H2O = 6-carboxy-5,6,7,8-tetrahydropterin + triphosphate + acetaldehyde + 2 H(+) [RHEA:27966]
Member: 7-carboxy-7-deazaguanine synthase (EC 4.3.99.3). Genes: queE (D3880_07255, A0A385ZAM1)
  6-carboxy-5,6,7,8-tetrahydropterin + H(+) = 7-carboxy-7-carbaguanine + NH4(+) [RHEA:27974]
Member: 7-cyano-7-deazaguanine synthase (EC 6.3.4.20). Genes: queC (D3880_07260, A0A385Z0K6)
  7-carboxy-7-carbaguanine + NH4(+) + 2 ATP = 7-cyano-7-carbaguanine + 2 AMP + 2 diphosphate + 2 H(+) [RHEA:27982]

Pathway: 7-cyano-7-deazaguanine biosynthesis (purine metabolism) in Pseudomonas cavernae.
